Organism: Beta vulgaris subsp. vulgaris
Source: MapMan bin assignment (MapMan store resource 534)

Genes assigned to this bin (2):
- bv6_147800_dzua
- bv3_048380_saqr

MapMan bin: Cytoskeleton organisation > microfilament network > actin polymerisation > Arp2/3 actin polymerization initiation complex > component ArpC2
Identifier: 20.2.2.1.4
Parent bin: Cytoskeleton organisation > microfilament network > actin polymerisation > Arp2/3 actin polymerization initiation complex
